Protein biosynthesis > ribosome biogenesis > small ribosomal subunit (SSU) > SSU processome > pre-40S ribosomal subunit nuclear assembly > assembly factor (RRP5)
Sorghum bicolor, MapMan bin assignment (PLAZA 5.0)

Identifier: 17.1.3.2.1.9
Parent bin: Protein biosynthesis > ribosome biogenesis > small ribosomal subunit (SSU) > SSU processome > pre-40S ribosomal subunit nuclear assembly

Genes assigned to this bin (1):
- LOC8063685 (rRNA biogenesis protein RRP5)
